MapMan bin: Lipid metabolism > fatty acid biosynthesis > endoplasmic reticulum-localized fatty acid elongase (FAE) system > very long chain fatty acid elongation > catalytic protein (CER2)
Species: Olea europaea
Database: MapMan bin assignment (PLAZA 5.0)
Identifier: 5.1.6.2.1
Parent bin: Lipid metabolism > fatty acid biosynthesis > endoplasmic reticulum-localized fatty acid elongase (FAE) system > very long chain fatty acid elongation

Genes assigned to this bin (2):
- Oeu056422.1
- Oeu063465.1
